S-adenosyl-L-methionine biosynthesis in Halopenitus malekzadehii

Class: Amino-acid biosynthesis. Proteins placed by automatic annotation (unreviewed entries).

Sub-pathway: S-adenosyl-L-methionine from L-methionine
Step 1 of 1: methionine adenosyltransferase (EC 2.5.1.6). Genes: mat (SAMN05192561_1011048, A0A1H6I9C7)
  L-methionine + ATP + H2O = S-adenosyl-L-methionine + phosphate + diphosphate [RHEA:21080]
